L-histidine biosynthesis in Myxococcus stipitatus DSM 14675

Class: Amino-acid biosynthesis. Proteins placed by automatic annotation (unreviewed entries).

Sub-pathway: L-histidine from 5-phospho-alpha-D-ribose 1-diphosphate
Step 1 of 9: ATP phosphoribosyltransferase (EC 2.4.2.17). Genes: hisG (MYSTI_03720, L7U808)
  1-(5-phospho-beta-D-ribosyl)-ATP + diphosphate = 5-phospho-alpha-D-ribose 1-diphosphate + ATP [RHEA:18473]
Step 3 of 9: phosphoribosyl-AMP cyclohydrolase (EC 3.5.4.19); phosphoribosyl-ATP diphosphatase (EC 3.6.1.31). Genes: hisI (MYSTI_03728, L7UF12)
  1-(5-phospho-beta-D-ribosyl)-5'-AMP + H2O = 1-(5-phospho-beta-D-ribosyl)-5-[(5-phospho-beta-D-ribosylamino)methylideneamino]imidazole-4-carboxamide [RHEA:20049]
  1-(5-phospho-beta-D-ribosyl)-ATP + H2O = 1-(5-phospho-beta-D-ribosyl)-5'-AMP + diphosphate + H(+) [RHEA:22828]
Step 4 of 9: 1-(5-phosphoribosyl)-5-[(5-phosphoribosylamino)methylideneamino]imidazole-4-carboxamide isomerase (EC 5.3.1.16). Genes: hisA (MYSTI_03724, L7UB01)
  1-(5-phospho-beta-D-ribosyl)-5-[(5-phospho-beta-D-ribosylamino)methylideneamino]imidazole-4-carboxamide = 5-[(5-phospho-1-deoxy-D-ribulos-1-ylimino)methylamino]-1-(5-phospho-beta-D-ribosyl)imidazole-4-carboxamide [RHEA:15469]
Step 5 of 9: imidazole glycerol-phosphate synthase (EC 4.3.2.10). Genes: hisF (MYSTI_03726, L7UBS6)
  5-[(5-phospho-1-deoxy-D-ribulos-1-ylimino)methylamino]-1-(5-phospho-beta-D-ribosyl)imidazole-4-carboxamide + L-glutamine = D-erythro-1-(imidazol-4-yl)glycerol 3-phosphate + 5-amino-1-(5-phospho-beta-D-ribosyl)imidazole-4-carboxamide + L-glutamate + H(+) [RHEA:24793]
Step 5 of 9: imidazole glycerol-phosphate synthase (EC 4.3.2.10); glutaminase (EC 3.5.1.2). Genes: MYSTI_03723 (L7UF05)
  5-[(5-phospho-1-deoxy-D-ribulos-1-ylimino)methylamino]-1-(5-phospho-beta-D-ribosyl)imidazole-4-carboxamide + L-glutamine = D-erythro-1-(imidazol-4-yl)glycerol 3-phosphate + 5-amino-1-(5-phospho-beta-D-ribosyl)imidazole-4-carboxamide + L-glutamate + H(+) [RHEA:24793]
  L-glutamine + H2O = L-glutamate + NH4(+) [RHEA:15889]
Step 7 of 9: histidinol-phosphate transaminase (EC 2.6.1.9). Genes: hisC (MYSTI_03888, L7UFG8)
  L-histidinol phosphate + 2-oxoglutarate = 3-(imidazol-4-yl)-2-oxopropyl phosphate + L-glutamate [RHEA:23744]
Step 8 of 9: histidinol-phosphatase (EC 3.1.3.15). Genes: MYSTI_03727 (L7UAF2)
  L-histidinol phosphate + H2O = L-histidinol + phosphate [RHEA:14465]
Step 9 of 9: histidinol dehydrogenase (EC 1.1.1.23). Genes: hisD (MYSTI_03721, L7UBS1)
  L-histidinol + 2 NAD(+) + H2O = L-histidine + 2 NADH + 3 H(+) [RHEA:20641]

Not placed at a step:
Other members. Genes: MYSTI_03725 (L7U812)
